One subsystem of Gut microbiome atlas model msp_0351, a genome-scale metabolic model of unclassified Bacteroides (metagenomic species pangenome msp_0351): 20 reactions.
The model file names no subsystems; reactions are grouped by the subsystem or pathway that their identifiers have in BiGG, VMH, KEGG or MetaCyc, so a group may be only a fragment of its pathway.

1. 1,2-Dihydronaphthalene-1,2-diol dehydrogenase, EC 1.3.1.20
   NADP + 1,2-Dihydronaphthalene-1,2-diol => NADPH + H+ + 1,2-Naphthalenediol  (cytosol)

2. 2,2-Dichloroacetaldehyde:glutathione R-transferase, EC 2.5.1.18
   S-(2,2-Dichloro-1-hydroxy)ethyl glutathione => GSH + 2,2-Dichloroacetaldehyde  (cytosol)

3. RX:glutathione R-transferase, EC 2.5.1.18
   GSH + (1R,2S)-Naphthalene epoxide => (1R)-Hydroxy-(2R)-glutathionyl-1,2-dihydronaphthalene  (cytosol)

4. RX:glutathione R-transferase, EC 2.5.1.18
   GSH + (1S,2R)-Naphthalene epoxide => (1R)-Glutathionyl-(2R)-hydroxy-1,2-dihydronaphthalene  (cytosol)

5. RX:glutathione R-transferase, EC 2.5.1.18
   GSH + (1S,2R)-Naphthalene epoxide => (1S)-Hydroxy-(2S)-glutathionyl-1,2-dihydronaphthalene  (cytosol)

6. 1-Nitronaphthalene-7,8-oxide:glutathione R-transferase, EC 2.5.1.18
   GSH + 1-Nitronaphthalene-7,8-oxide => 1-Nitro-7-hydroxy-8-glutathionyl-7,8-dihydronaphthalene  (cytosol)

7. 1-Nitronaphthalene-7,8-oxide:glutathione R-transferase, EC 2.5.1.18
   GSH + 1-Nitronaphthalene-7,8-oxide => 1-Nitro-7-glutathionyl-8-hydroxy-7,8-dihydronaphthalene  (cytosol)

8. 1-Nitronaphthalene-5,6-oxide:glutathione R-transferase, EC 2.5.1.18
   GSH + 1-Nitronaphthalene-5,6-oxide => 1-Nitro-5-hydroxy-6-glutathionyl-5,6-dihydronaphthalene  (cytosol)

9. 1-Nitronaphthalene-5,6-oxide:glutathione R-transferase, EC 2.5.1.18
   GSH + 1-Nitronaphthalene-5,6-oxide => 1-Nitro-5-glutathionyl-6-hydroxy-5,6-dihydronaphthalene  (cytosol)

10. Bromobenzene-3,4-oxide:glutathione R-transferase, EC 2.5.1.18
   GSH + Bromobenzene-3,4-oxide <=> 3,4-Dihydro-3-hydroxy-4-S-glutathionyl bromobenzene  (cytosol)

11. Bromobenzene-2,3-oxide:glutathione R-transferase, EC 2.5.1.18
   GSH + Bromobenzene-2,3-oxide <=> 2,3-Dihydro-2-S-glutathionyl-3-hydroxy bromobenzene  (cytosol)

12. Benzo[a]pyrene-4,5-oxide:glutathione R-transferase, EC 2.5.1.18
   GSH + Benzo[a]pyrene-4,5-oxide => 4,5-Dihydro-4-hydroxy-5-S-glutathionyl-benzo[a]pyrene  (cytosol)

13. Benzo[a]pyrene-7,8-diol:glutathione R-transferase, EC 2.5.1.18
   GSH + Benzo[a]pyrene-7,8-diol <=> H2O + 7,8-Dihydro-7-hydroxy-8-S-glutathionyl-benzo[a]pyrene  (cytosol)

14. 1,1-Dichloroethylene epoxide:glutathione R-transferase, EC 2.5.1.18
   GSH + 2,2-Dichlorooxirane <=> H+ + Cl- + 2-(S-Glutathionyl)acetyl chloride  (cytosol)

15. Chloroacetyl chloride:glutathione R-transferase, EC 2.5.1.18
   GSH + Chloroacetyl chloride <=> H+ + Cl- + S-(2-Chloroacetyl)glutathione  (cytosol)

16. Trichloroethene:glutathione R-transferase, EC 2.5.1.18
   GSH + TCE <=> H+ + Cl- + DCVG  (cytosol)

17. 2-(S-Glutathionyl)acetyl chloride:glutathione R-transferase, EC 2.5.1.18
   GSH + 2-(S-Glutathionyl)acetyl chloride <=> H+ + Cl- + 2-(S-Glutathionyl)acetyl glutathione  (cytosol)

18. 1,2-Dibromoethane:glutathione R-transferase, EC 2.5.1.18
   GSH + 1,2-Dibromoethane <=> H+ + 2 HBr + Glutathione episulfonium ion  (cytosol)

19. 2-Bromoacetaldehyde:glutathione R-transferase, EC 2.5.1.18
   GSH + 2-Bromoacetaldehyde <=> H+ + HBr + S-(Formylmethyl)glutathione  (cytosol)

20. Trichloroethanol:NAD+ oxidoreductase, EC 1.1.1.1
   NADH + H+ + Chloral hydrate => H2O + NAD + Trichloroethanol  (cytosol)

Subsystem: Metabolism of xenobiotics by cytochrome P450